2-deoxy-D-ribose 1-phosphate degradation in Anabarilius grahami

Class: Carbohydrate degradation. Proteins placed by automatic annotation (unreviewed entries).

Sub-pathway: D-glyceraldehyde 3-phosphate and acetaldehyde from 2-deoxy-alpha-D-ribose 1-phosphate
Step 2 of 2: deoxyribose-phosphate aldolase (EC 4.1.2.4). Genes: DPX16_12933 (A0A3N0XEZ5)
  2-deoxy-D-ribose 5-phosphate = D-glyceraldehyde 3-phosphate + acetaldehyde [RHEA:12821]
